RNA biosynthesis > transcriptional regulation > AHL transcription factor superfamily > clade-A transcription factor (AHL)
Brassica rapa, MapMan bin assignment (PLAZA 5.0)

Identifier: 15.5.8.1
Parent bin: RNA biosynthesis > transcriptional regulation > AHL transcription factor superfamily

Genes assigned to this bin (27):
- BraA01t00302Z
- BraA04t16448Z
- BraA09t40308Z
- BraA07t29930Z
- BraA04t18186Z
- BraA05t19332Z
- BraA03t14447Z
- BraA08t34852Z
- BraA06t24799Z
- BraA03t14166Z
- BraA02t07106Z
- BraA01t01355Z
- BraA03t11604Z
- BraA04t16151Z
- BraA05t23037Z
- BraA07t29279Z
- BraA05t19988Z
- BraA05t19516Z
- BraA03t11204Z
- BraA01t00930Z
- BraA07t31745Z
- BraA03t11962Z
- BraA06t24235Z
- BraA01t04520Z
- BraA07t30483Z
- BraA04t18843Z
- BraA04t18698Z
